Organism: Limnohabitans curvus. Proteins placed by automatic annotation (unreviewed entries).

Member: 3-deoxy-8-phosphooctulonate synthase (EC 2.5.1.55). Genes: kdsA (B9Z44_13270, A0A315ERR9)
  D-arabinose 5-phosphate + phosphoenolpyruvate + H2O = 3-deoxy-alpha-D-manno-2-octulosonate-8-phosphate + phosphate [RHEA:14053]

Pathway: lipopolysaccharide biosynthesis (bacterial outer membrane biogenesis) in Limnohabitans curvus.
